Pathway: Lysine degradation - Pseudoalteromonas issachenkonii
KEGG pathway pia00310
Organism: Pseudoalteromonas issachenkonii (Prokaryotes > Bacteria > other Gammaproteobacteria > Pseudoalteromonas)
The steps and any description are KEGG's general ones. This genome's genes are matched to them by orthology.
Only part of this genome's gene assignments is listed here.
Class: Metabolism > Amino acid metabolism

[Reactions]
  Crotonoyl-CoA => (S)-3-Hydroxybutanoyl-CoA. (S)-3-Hydroxybutanoyl-CoA <=> Crotonoyl-CoA + H2O (R03026, EC 4.2.1.17). Catalysed by 3-hydroxyacyl-CoA dehydrogenase / enoyl-CoA hydratase / 3-hydroxybutyryl-CoA epimerase: PI2015_1012.
  (S)-3-Hydroxybutanoyl-CoA <=> Acetoacetyl-CoA. (S)-3-Hydroxybutanoyl-CoA + NAD+ <=> Acetoacetyl-CoA + NADH + H+ (R01975, EC 1.1.1.35). Catalysed by 3-hydroxyacyl-CoA dehydrogenase / enoyl-CoA hydratase / 3-hydroxybutyryl-CoA epimerase: PI2015_1012.
  Acetoacetyl-CoA => Acetyl-CoA. 2 Acetyl-CoA <=> CoA + Acetoacetyl-CoA (R00238, EC 2.3.1.9). Catalysed by acetyl-CoA C-acetyltransferase: PI2015_1451, PI2015_1516.
  Enzyme N6-(dihydrolipoyl)lysine => Enzyme N6-(lipoyl)lysine. Enzyme N6-(dihydrolipoyl)lysine + NAD+ <=> Enzyme N6-(lipoyl)lysine + NADH + H+ (R07618, EC 1.8.1.4). Catalysed by dihydrolipoyl dehydrogenase: PI2015_2243, PI2015_2640.
